# Protein biosynthesis > organelle translation machineries > mitochondrial ribosome > large subunit proteome > mtRPL28 component

Organism: Cyanidioschyzon merolae
Source: MapMan bin assignment (Mercator4 X4, Ensembl Plants 39)

Genes assigned to this bin (1):
- CYME_CMJ238C (mitochondrial ribosomal protein L28 precursor)

Identifier: 17.6.1.1.24
Parent bin: Protein biosynthesis > organelle translation machineries > mitochondrial ribosome > large subunit proteome
